Thiamine diphosphate biosynthesis in Mannheimia granulomatis

Class: Cofactor biosynthesis. Proteins placed by automatic annotation (unreviewed entries).

Sub-pathway: 4-methyl-5-(2-phosphoethyl)-thiazole from 5-(2-hydroxyethyl)-4-methylthiazole
Step 1 of 1: hydroxyethylthiazole kinase (EC 2.7.1.50). Genes: thiM (AK33_04135, A0A011ND28)
  5-(2-hydroxyethyl)-4-methylthiazole + ATP = 4-methyl-5-(2-phosphooxyethyl)-thiazole + ADP + H(+) [RHEA:24212]

Sub-pathway: thiamine phosphate from 4-amino-2-methyl-5-diphosphomethylpyrimidine and 4-methyl-5-(2-phosphoethyl)-thiazole
Step 1 of 1: thiamine phosphate synthase (EC 2.5.1.3). Genes: thiE (AK33_04105, A0A011MIZ0)
  2-[(2R,5Z)-2-carboxy-4-methylthiazol-5(2H)-ylidene]ethyl phosphate + 4-amino-2-methyl-5-(diphosphooxymethyl)pyrimidine + 2 H(+) = thiamine phosphate + CO2 + diphosphate [RHEA:47844]
  2-(2-carboxy-4-methylthiazol-5-yl)ethyl phosphate + 4-amino-2-methyl-5-(diphosphooxymethyl)pyrimidine + 2 H(+) = thiamine phosphate + CO2 + diphosphate [RHEA:47848]
  4-methyl-5-(2-phosphooxyethyl)-thiazole + 4-amino-2-methyl-5-(diphosphooxymethyl)pyrimidine + H(+) = thiamine phosphate + diphosphate [RHEA:22328]

Sub-pathway: thiamine diphosphate from thiamine phosphate
Step 1 of 1: thiamine-phosphate kinase (EC 2.7.4.16). Genes: thiL (AK33_01585, A0A011NEZ4)
  thiamine phosphate + ATP = thiamine diphosphate + ADP [RHEA:15913]

Not placed at a step:
Member: tRNA uracil 4-sulfurtransferase (EC 2.8.1.4). Genes: thiI (AK33_09645, A0A011P4T2)
  [ThiI sulfur-carrier protein]-S-sulfanyl-L-cysteine + a uridine in tRNA + 2 reduced [2Fe-2S]-[ferredoxin] + ATP + H(+) = [ThiI sulfur-carrier protein]-L-cysteine + a 4-thiouridine in tRNA + 2 oxidized [2Fe-2S]-[ferredoxin] + AMP + diphosphate [RHEA:24176]
  [ThiS sulfur-carrier protein]-C-terminal Gly-Gly-AMP + S-sulfanyl-L-cysteinyl-[cysteine desulfurase] + AH2 = [ThiS sulfur-carrier protein]-C-terminal-Gly-aminoethanethioate + L-cysteinyl-[cysteine desulfurase] + A + AMP + 2 H(+) [RHEA:43340]
